Organism: Suillus luteus UH-Slu-Lm8-n1. Proteins placed by automatic annotation (unreviewed entries).

Sub-pathway: acetyl-CoA from acetate
Step 1 of 2: acetate kinase (EC 2.7.2.1). Genes: CY34DRAFT_84964 (A0A0D0BEH4)
  acetate + ATP = acetyl phosphate + ADP [RHEA:11352]

Pathway: acetyl-CoA biosynthesis (metabolic intermediate biosynthesis) in Suillus luteus UH-Slu-Lm8-n1.
